1-deoxy-D-xylulose 5-phosphate biosynthesis in [Clostridium] symbiosum WAL-14163

Class: Metabolic intermediate biosynthesis. Proteins placed by automatic annotation (unreviewed entries).

Sub-pathway: 1-deoxy-D-xylulose 5-phosphate from D-glyceraldehyde 3-phosphate and pyruvate
Step 1 of 1: 1-deoxy-D-xylulose-5-phosphate synthase (EC 2.2.1.7). Genes: dxs (HMPREF9474_01964, E7GM19)
  D-glyceraldehyde 3-phosphate + pyruvate + H(+) = 1-deoxy-D-xylulose 5-phosphate + CO2 [RHEA:12605]
